AMP biosynthesis via salvage pathway in Trichinella spiralis

Class: Purine metabolism. Proteins placed by automatic annotation (unreviewed entries).

Sub-pathway: AMP from adenosine
Step 1 of 1: adenosine kinase (EC 2.7.1.20). Genes: ADK2 (T01_13640, A0A0V1ARY7)
  adenosine + ATP = AMP + ADP + H(+) [RHEA:20824]
